UMP biosynthesis via de novo pathway in Nitrogeniibacter mangrovi

Class: Pyrimidine metabolism. Proteins placed by automatic annotation (unreviewed entries).

Sub-pathway: (S)-dihydroorotate from bicarbonate
Step 1 of 3: carbamoyl-phosphate synthase (glutamine-hydrolyzing) (EC 6.3.5.5); glutaminase (EC 3.5.1.2). Genes: carA (G3580_11220, A0A6C1B625)
  hydrogencarbonate + L-glutamine + 2 ATP + H2O = carbamoyl phosphate + L-glutamate + 2 ADP + phosphate + 2 H(+) [RHEA:18633]
  L-glutamine + H2O = L-glutamate + NH4(+) [RHEA:15889]
Step 1 of 3: carbamoyl-phosphate synthase (glutamine-hydrolyzing) (EC 6.3.5.5); carbamoyl-phosphate synthase (ammonia) (EC 6.3.4.16). Genes: carB (G3580_11215, A0A6C1B3M4)
  hydrogencarbonate + L-glutamine + 2 ATP + H2O = carbamoyl phosphate + L-glutamate + 2 ADP + phosphate + 2 H(+) [RHEA:18633]
  hydrogencarbonate + NH4(+) + 2 ATP = carbamoyl phosphate + 2 ADP + phosphate + 2 H(+) [RHEA:18029]
Step 2 of 3: aspartate carbamoyltransferase (EC 2.1.3.2). Genes: pyrB (G3580_04110, A0A6C1AZW0)
  carbamoyl phosphate + L-aspartate = N-carbamoyl-L-aspartate + phosphate + H(+) [RHEA:20013]
Step 3 of 3: dihydroorotase (EC 3.5.2.3). Genes: pyrC (G3580_04825, A0A6C1B493)
  (S)-dihydroorotate + H2O = N-carbamoyl-L-aspartate + H(+) [RHEA:24296]

Sub-pathway: orotate from (S)-dihydroorotate (quinone route)
Step 1 of 1: dihydroorotate dehydrogenase (quinone) (EC 1.3.5.2). Genes: pyrD (G3580_11075, A0A6C1B394)
  (S)-dihydroorotate + a quinone = orotate + a quinol [RHEA:30187]

Sub-pathway: UMP from orotate
Step 1 of 2: orotate phosphoribosyltransferase (EC 2.4.2.10). Genes: pyrE (G3580_01690, A0A6C1AYK5)
  orotidine 5'-phosphate + diphosphate = orotate + 5-phospho-alpha-D-ribose 1-diphosphate [RHEA:10380]
Step 2 of 2: orotidine-5'-phosphate decarboxylase (EC 4.1.1.23). Genes: pyrF (G3580_06330, A0A6C1B358)
  orotidine 5'-phosphate + H(+) = UMP + CO2 [RHEA:11596]
